A KEGG organism pathway
Organism: Mameliella alba (Prokaryotes > Bacteria > Alphaproteobacteria > Mameliella)
Derived from the reference map by orthology, which does not show that the pathway is active here.

## Genes
  ligA (KU6B_28440): DNA ligase [K01972; EC 6.5.1.2]
  dnaB (KU6B_30440): replicative DNA helicase [K02314; EC 5.6.2.3]
  dnaG (KU6B_10560): DNA primase [K02316; EC 2.7.7.101]
  KU6B_09500: hypothetical protein [K02337; EC 2.7.7.7]
  KU6B_09510: hypothetical protein [K02337; EC 2.7.7.7]
  KU6B_00020: DNA polymerase III subunit beta [K02338; EC 2.7.7.7]
  KU6B_22720: DNA polymerase III subunit chi [K02339; EC 2.7.7.7]
  KU6B_04410: DNA polymerase III subunit delta [K02340; EC 2.7.7.7]
  KU6B_35290: hypothetical protein [K02341; EC 2.7.7.7]
  KU6B_33450: hypothetical protein [K02342; EC 2.7.7.7]
  dnaQ (KU6B_54830): DNA polymerase III subunit epsilon [K02342; EC 2.7.7.7]
  dnaX (KU6B_44410): DNA polymerase III subunit gamma/tau [K02343; EC 2.7.7.7]
  KU6B_29060: hypothetical protein [K03111]
  ssb (KU6B_59090): single-stranded DNA-binding protein [K03111]
  rnhA (KU6B_08310): ribonuclease H [K03469; EC 3.1.26.4]
  rnhB (KU6B_49570): ribonuclease HII [K03470; EC 3.1.26.4]

Name of this pathway: DNA replication - Mameliella alba
KEGG pathway malu03030
Class: Genetic Information Processing > Replication and repair

A complex network of interacting proteins and enzymes is required for DNA replication. Generally, DNA replication follows a multistep enzymatic pathway. At the DNA replication fork, a DNA helicase (DnaB or MCM complex) precedes the DNA synthetic machinery and unwinds the duplex parental DNA in cooperation with the SSB or RPA. On the leading strand, replication occurs continuously in a 5 to 3 direction, whereas on the lagging strand, DNA replication occurs discontinuously by synthesis and joining of short Okazaki fragments. In prokaryotes, the leading strand replication apparatus consists of a DNA polymerase (pol III core), a sliding clamp (beta), and a clamp loader (gamma delta complex). The DNA primase (DnaG) is needed to form RNA primers. Normally, during replication of the lagging-strand DNA template, an RNA primer is removed either by an RNase H or by the 5 to 3 exonuclease activity of DNA pol I, and the DNA ligase joins the Okazaki fragments. In eukaryotes, three DNA polymerases (alpha, delta, and epsilon) have been identified. DNA primase forms a permanent complex with DNA polymerase alpha. PCNA and RFC function as a clamp and a clamp loader. FEN 1 and RNase H1 remove the RNA from the Okazaki fragments and DNA ligase I joins the DNA.
